A6J1C6
Organism: Rattus norvegicus (translated from human by orthology)
Evidence: text mining, prediction, high-throughput screens or automatic expansion of pathway diagrams; not curated as such by hand
Identifier: A6J1C6

Text-mined or predicted regulation:
1. Igf1r (Insulin-like growth factor 1 receptor) acts on A6J1C6 [NetworKIN; PMID 17570479]
2. Signalling regulators without a cited paper, each acts on A6J1C6: A6J6S3, Src [Li2012]
3. Transcription factors without a cited paper, each regulates transcription of A6J1C6: A0A8I5ZMQ8 [ENCODE-proximal, HOCOMOCO, JASPAR, PAZAR, DoRothEA confidence C]; A0A8I5ZY95, A0A8I6GBK7, A6HIJ2, A6HTZ6, A6IHA5, Arid3a, Atf4, Bcl11a, Bcl6, Irf2, Irf9, Klf1, Klf5, Maf, Mbd2, Mynn, Neurod1, Nfe2, Pax5, Rela, Relb, Runx1, Smad1, Smad5, Stat5b, Tcf12, Tcf3, Tcf7, Yy1, Zfp1007l1, Zfp273l-ps1, Zkscan1, Znf24 [ReMap, DoRothEA confidence D]; A6IHU9, E2f4, Esr1, Hnf4a, Mitf, Tfap2c, Zfp263 [PAZAR, DoRothEA confidence D]; A6KC47, Egr1 [PAZAR, ReMap, DoRothEA confidence B]; Batf, Ebf1, Nfkb1, Zbtb7a [ENCODE-proximal, ReMap, DoRothEA confidence D]; Crem, Ets1, Fli1, Lyl1, Rara, Zeb1 [ARACNe-GTEx, ReMap, DoRothEA confidence C]; Fos [ENCODE-proximal, PAZAR, DoRothEA confidence D]; Foxp1 [JASPAR, PAZAR, DoRothEA confidence C]; Gata2 [ARACNe-GTEx, ENCODE-proximal, PAZAR, DoRothEA confidence D]; Spi1 [ARACNe-GTEx, PAZAR, DoRothEA confidence D]; Tal1 [HOCOMOCO, PAZAR, DoRothEA confidence C]